Glycine, serine and threonine metabolism - Cygnus atratus (black swan)
KEGG pathway cata00260
Organism: Cygnus atratus (black swan) (Eukaryotes > Animals > Birds > Anseriformes)
Genes are placed on KEGG's reference pathway by orthology. The organism may not use every step.
Class: Metabolism > Amino acid metabolism

Serine biosynthesis, glycerate-3P => serine (module M00020, complete in this genome):
1) 3-Phospho-D-glycerate <=> 3-Phosphonooxypyruvate. 3-Phospho-D-glycerate + NAD+ <=> 3-Phosphonooxypyruvate + NADH + H+ (R01513, EC 1.1.1.95). Catalysed by D-3-phosphoglycerate dehydrogenase / 2-oxoglutarate reductase: PHGDH (118243753).
2) 3-Phosphonooxypyruvate <=> O-Phospho-L-serine. O-Phospho-L-serine + 2-Oxoglutarate <=> 3-Phosphonooxypyruvate + L-Glutamate (R04173, EC 2.6.1.52). Catalysed by phosphoserine aminotransferase: PSAT1 (118253774).
3) O-Phospho-L-serine => L-Serine. O-Phospho-L-serine + H2O <=> L-Serine + Orthophosphate (R00582, EC 3.1.3.3). Catalysed by phosphoserine phosphatase: PSPH (118254202).

Betaine biosynthesis, choline => betaine (module M00555, complete in this genome):
1) Choline => Betaine aldehyde. Choline + Acceptor <=> Betaine aldehyde + Reduced acceptor (R01025, EC 1.1.99.1). Catalysed by choline dehydrogenase: CHDH (118253730).
2) Betaine aldehyde => Betaine. Betaine aldehyde + NAD+ + H2O <=> Betaine + NADH + 2 H+ (R02565, EC 1.2.1.8). Catalysed by aldehyde dehydrogenase family 7 member A1: ALDH7A1 (118255955). Alternatively: Betaine aldehyde + NADP+ + H2O <=> Betaine + NADPH + 2 H+ (R02566, EC 1.2.1.8). Catalysed by aldehyde dehydrogenase family 7 member A1: ALDH7A1.

Glycine cleavage system (module M00621, complete in this genome):
1) Glycine + Lipoylprotein <=> [Protein]-S8-aminomethyldihydrolipoyllysine + CO2 (R03425, EC 1.4.4.2). Catalysed by glycine cleavage system P protein (glycine dehydrogenase): GLDC (118258724).
2) [Protein]-S8-aminomethyldihydrolipoyllysine + Tetrahydrofolate <=> Dihydrolipoylprotein + 5,10-Methylenetetrahydrofolate + Ammonia (R04125, EC 2.1.2.10). Catalysed by glycine cleavage system T protein (aminomethyltransferase): AMT (118253651).
3) Dihydrolipoylprotein => Lipoylprotein. Dihydrolipoylprotein + NAD+ <=> Lipoylprotein + NADH + H+ (R03815, EC 1.8.1.4). Catalysed by dihydrolipoyl dehydrogenase: DLD (118249420).
4) From the substrate of step 2: Glycine + Tetrahydrofolate => Ammonia + 5,10-Methylenetetrahydrofolate. Glycine + Tetrahydrofolate + NAD+ <=> 5,10-Methylenetetrahydrofolate + Ammonia + CO2 + NADH + H+ (R01221, EC 1.4.1.27). Catalysed by glycine cleavage system P protein (glycine dehydrogenase): GLDC; dihydrolipoyl dehydrogenase: DLD; glycine cleavage system T protein (aminomethyltransferase): AMT; glycine cleavage system H protein: GCSH (118246266).

Betaine metabolism, animals, betaine => glycine (module M00974, complete in this genome):
1) Betaine => N,N-Dimethylglycine. Betaine + L-Homocysteine <=> N,N-Dimethylglycine + L-Methionine (R02821, EC 2.1.1.5). Catalysed by betaine-homocysteine S-methyltransferase: 118251473.
2) N,N-Dimethylglycine => Sarcosine. N,N-Dimethylglycine + Tetrahydrofolate + Electron-transferring flavoprotein <=> Sarcosine + 5,10-Methylenetetrahydrofolate + Reduced electron-transferring flavoprotein (R01565, EC 1.5.8.4). Catalysed by dimethylglycine dehydrogenase: DMGDH (118251485).
3) Sarcosine => Glycine. Sarcosine + Tetrahydrofolate + Electron-transferring flavoprotein <=> Glycine + 5,10-Methylenetetrahydrofolate + Reduced electron-transferring flavoprotein (R00611, EC 1.5.8.3). Catalysed by sarcosine dehydrogenase: SARDH (118252264).

Cysteine biosynthesis, homocysteine + serine => cysteine (module M00338, complete in this genome):
1) L-Serine + L-Homocysteine => L-Cystathionine. L-Serine + L-Homocysteine <=> L-Cystathionine + H2O (R01290, EC 4.2.1.22). Catalysed by cystathionine beta-synthase: 118247571, 118247636.
2) L-Cystathionine <=> L-Cysteine. L-Cystathionine + H2O <=> L-Cysteine + Ammonia + 2-Oxobutanoate (R01001, EC 4.4.1.1). Catalysed by cystathionine gamma-lyase: CTH (118256974).

Creatine pathway (module M00047, complete in this genome):
1) L-Arginine => Guanidinoacetate. L-Arginine + Glycine <=> L-Ornithine + Guanidinoacetate (R00565, EC 2.1.4.1). Catalysed by glycine amidinotransferase: GATM (118251923).
2) Guanidinoacetate => Creatine. S-Adenosyl-L-methionine + Guanidinoacetate <=> S-Adenosyl-L-homocysteine + Creatine (R01883, EC 2.1.1.2). Catalysed by guanidinoacetate N-methyltransferase: GAMT (118260850).
3) Creatine => Phosphocreatine. ATP + Creatine <=> ADP + Phosphocreatine (R01881, EC 2.7.3.2). Catalysed by creatine kinase: CKB (118250387), CKMT2 (118258649), CKMT1A (118259431).
4) Phosphocreatine => Creatinine. Phosphocreatine <=> Creatinine + Orthophosphate (R07420). Non-enzymatic.

Betaine degradation, bacteria, betaine => pyruvate (module M00975, partly present):
1) Betaine => N,N-Dimethylglycine. Reaction R13016. No gene is listed for this step.
2) N,N-Dimethylglycine => Sarcosine. Reaction R01565 (DMGDH), as in step 2 of module M00974.
3) Sarcosine => Glycine. Sarcosine + H2O + Oxygen <=> Glycine + Formaldehyde + Hydrogen peroxide (R00610, EC 1.5.3.1). Catalysed by sarcosine oxidase / L-pipecolate oxidase: PIPOX (118255096).
4) Glycine <=> L-Serine. 5,10-Methylenetetrahydrofolate + Glycine + H2O <=> Tetrahydrofolate + L-Serine (R00945, EC 2.1.2.1). Catalysed by glycine hydroxymethyltransferase: SHMT2 (118260169).
5) L-Serine => Pyruvate. L-Serine <=> Pyruvate + Ammonia (R00220, EC 4.3.1.17, 4.3.1.19). Catalysed by threonine dehydratase: 118246709; L-serine/L-threonine ammonia-lyase: SDSL (118252934).

Further reactions:
  L-Threonine <=> Glycine. L-Threonine <=> Glycine + Acetaldehyde (R00751, EC 4.1.2.48). Catalysed by threonine aldolase: 118259261.
  Glycine => Glyoxylate. Glycine + H2O + Oxygen <=> Glyoxylate + Ammonia + Hydrogen peroxide (R00366, EC 1.4.3.3). Catalysed by D-amino-acid oxidase: DAO (118257616).
  Glycine <=> Sarcosine. S-Adenosyl-L-methionine + Glycine <=> S-Adenosyl-L-homocysteine + Sarcosine (R00367, EC 2.1.1.20). Catalysed by glycine N-methyltransferase: GNMT (118253563).
  Glycine <=> L-2-Amino-3-oxobutanoic acid. Acetyl-CoA + Glycine <=> CoA + L-2-Amino-3-oxobutanoic acid (R00371, EC 2.3.1.29). Catalysed by glycine C-acetyltransferase: GCAT (118250693).
  Aminoacetone => Methylglyoxal. Aminoacetone + H2O + Oxygen <=> Methylglyoxal + Ammonia + Hydrogen peroxide (R02529, EC 1.4.3.21, 1.4.3.4). Catalysed by monoamine oxidase: 118245697, MAOB (118245758); primary-amine oxidase: 118259104, 118259142.
  Glycine <=> Glyoxylate. Glycine + 2-Oxoglutarate <=> Glyoxylate + L-Glutamate (R00372, EC 2.6.1.44). Catalysed by alanine-glyoxylate transaminase / (R)-3-amino-2-methylpropionate-pyruvate transaminase: AGXT2 (118256639); alanine-glyoxylate transaminase / serine-glyoxylate transaminase / serine-pyruvate transaminase: AGXT (118247070).
  Glycine => 5-Aminolevulinate. Succinyl-CoA + Glycine <=> 5-Aminolevulinate + CoA + CO2 (R00830, EC 2.3.1.37). Catalysed by 5-aminolevulinate synthase: ALAS1 (118248258).
  Glycine <=> L-Allothreonine. L-Allothreonine <=> Glycine + Acetaldehyde (R06171, EC 4.1.2.48). Catalysed by threonine aldolase: 118259261.
  L-Threonine => 2-Oxobutanoate. L-Threonine <=> 2-Oxobutanoate + Ammonia (R00996, EC 4.3.1.19). Catalysed by threonine dehydratase: 118246709; L-serine/L-threonine ammonia-lyase: SDSL.
  L-Threonine => L-2-Amino-3-oxobutanoic acid. L-Threonine + NAD+ <=> L-2-Amino-3-oxobutanoic acid + NADH + H+ (R01465, EC 1.1.1.103). Catalysed by threonine 3-dehydrogenase: 118256589.
  L-Serine <=> Hydroxypyruvate. L-Serine + Pyruvate <=> Hydroxypyruvate + L-Alanine (R00585, EC 2.6.1.51). Catalysed by alanine-glyoxylate transaminase / serine-glyoxylate transaminase / serine-pyruvate transaminase: AGXT.
  L-Serine <=> Glycine. L-Serine + Glyoxylate <=> Hydroxypyruvate + Glycine (R00588, EC 2.6.1.45). Catalysed by alanine-glyoxylate transaminase / serine-glyoxylate transaminase / serine-pyruvate transaminase: AGXT.
  D-Serine <=> Pyruvate. D-Serine <=> Pyruvate + Ammonia (R00221, EC 4.3.1.18). Catalysed by D-serine ammonia-lyase: 118251842.
  L-Serine => L-Cysteine. L-Serine + Hydrogen sulfide <=> L-Cysteine + H2O (R00891, EC 4.2.1.22). Catalysed by cystathionine beta-synthase: 118247571, 118247636.
  D-Glycerate <=> Hydroxypyruvate. D-Glycerate + NAD+ <=> Hydroxypyruvate + NADH + H+ (R01388, EC 1.1.1.81). Catalysed by glyoxylate/hydroxypyruvate reductase: GRHPR (118258699).
  D-Glycerate <=> Hydroxypyruvate. D-Glycerate + NADP+ <=> Hydroxypyruvate + NADPH + H+ (R01392, EC 1.1.1.79, 1.1.1.81). Catalysed by glyoxylate/hydroxypyruvate reductase: GRHPR.
  D-Glycerate => 2-Phospho-D-glycerate. D-Glycerate + ATP <=> 2-Phospho-D-glycerate + ADP (R08572, EC 2.7.1.165). Catalysed by glycerate 2-kinase: GLYCTK (118248126).
  2-Phospho-D-glycerate <=> 3-Phospho-D-glycerate (R01518, EC 5.4.2.11). Catalysed by 2,3-bisphosphoglycerate-dependent phosphoglycerate mutase: PGAM1 (118247145); bisphosphoglycerate/phosphoglycerate mutase: BPGM (118250121).

Modules complete in this genome:
  Serine biosynthesis, glycerate-3P => serine (M00020)
  Cysteine biosynthesis, homocysteine + serine => cysteine (M00338)
  Creatine pathway (M00047)
  Betaine biosynthesis, choline => betaine (M00555)
  Glycine cleavage system (M00621)
  Betaine metabolism, animals, betaine => glycine (M00974)
